Transient receptor potential cation channel

Organism: Rattus norvegicus

Regulation:
Cyclic GMP activates (+) Transient receptor potential cation channel
cAMP activates (+) Transient receptor potential cation channel

Subunits:
Short transient receptor potential channel 3 (Trpc3, UniProt Q9JMI9). Thought to form a receptor-activated non-selective calcium permeant cation channel. Probably is operated by a phosphatidylinositol second messenger system activated by receptor tyrosine kinases or G-protein coupled receptors. Activated by diacylglycerol (DAG) in a membrane-delimited fashion, independently of protein kinase C, and by inositol 1,4,5-triphosphate receptors (ITPR) with bound IP3 (By similarity). May also be activated by internal calcium store depletion.
Short transient receptor potential channel 4 (Trpc4, UniProt Q9EQ75). Thought to form non-selective a receptor-activated calcium permeant cation channel. Probably is operated by a phosphatidylinositol second messenger system activated by receptor tyrosine kinases or G-protein coupled receptors. Acts as a cell-cell contact-dependent endothelial calcium entry channel. Has also been shown to be calcium-selective (By similarity). May also be activated by intracellular calcium store depletion.
Transient receptor potential cation channel subfamily V member 4 (Trpv4, UniProt Q9ERZ8). Non-selective calcium permeant cation channel involved in osmotic sensitivity and mechanosensitivity (PubMed:11081638). Activation by exposure to hypotonicity within the physiological range exhibits an outward rectification (PubMed:11081638). Also activated by heat, low pH, citrate and phorbol esters (By similarity). Increase of intracellular Ca(2+) potentiates currents (By similarity). Channel activity seems to be regulated by a calmodulin-dependent mechanism with a negative feedback mechanism (By similarity). Acts as a regulator of intracellular Ca(2+) in synoviocytes (By similarity). Plays an obligatory role as a molecular component in the nonselective cation channel activation induced by 4-alpha-phorbol 12,13-didecanoate and hypotonic stimulation in synoviocytes and also regulates production of IL-8 (By similarity). Together with PKD2, forms mechano- and thermosensitive channels in cilium (By similarity). Promotes cell-cell junction formation in skin keratinocytes and plays an important role in the formation and/or maintenance of functional intercellular barriers (By similarity). Negatively regulates expression of PPARGC1A, UCP1, oxidative metabolism and respiration in adipocytes (By similarity). Regulates expression of chemokines and cytokines related to proinflammatory pathway in adipocytes (By similarity). Together with AQP5, controls regulatory volume decrease in salivary epithelial cells (By similarity). Required for normal development and maintenance of bone and cartilage (By similarity).